Tetrahydrofolate biosynthesis in Anas platyrhynchos platyrhynchos

Class: Cofactor biosynthesis. Proteins placed by automatic annotation (unreviewed entries).

Sub-pathway: 5,6,7,8-tetrahydrofolate from 7,8-dihydrofolate
Step 1 of 1: dihydrofolate reductase (EC 1.5.1.3). Genes: ENSAPLG00000007336.2 (U3IIA3)
  (6S)-5,6,7,8-tetrahydrofolate + NADP(+) = 7,8-dihydrofolate + NADPH + H(+) [RHEA:15009]
